EMBL GEMs Halorhodospira halophila SL1: Glycolysis / Gluconeogenesis
Organism: Halorhodospira halophila SL1
19 reactions and 26 genes.
The model file names no subsystems; reactions are grouped by the subsystem or pathway that their identifiers have in BiGG, VMH, KEGG or MetaCyc, so a group may be only a fragment of its pathway.

1. Enolase (ENO), EC 4.2.1.11
   D-Glycerate 2-phosphate <-> H2O + Phosphoenolpyruvate  (cytosol)
   Genes: WP_011814226.1

2. Pyruvate kinase (PYK), EC 2.7.1.40
   ADP + H+ + Phosphoenolpyruvate -> ATP + Pyruvate  (cytosol)
   Genes: WP_011813839.1 or WP_081432237.1

3. Pyruvate dehydrogenase (PDH), EC 2.3.1.12
   CoA + NAD+ + Pyruvate -> Acetyl-CoA + CO2 + NADH  (cytosol)
   Genes: (WP_011813834.1 and WP_011813835.1 and WP_011813836.1) or (WP_011813835.1 and WP_011813836.1 and WP_011813883.1)

4. Pyruvate-ferredoxin oxidoreductase (POR_syn), EC 1.2.7.1, 1.2.7.11
   CoA + Pyruvate + 2 Oxidized ferredoxin -> Acetyl-CoA + CO2 + H+ + 2 Reduced ferredoxin  (cytosol)
   Genes: WP_011812884.1

5. Phosphoenolpyruvate synthase (PPS), EC 2.7.9.2
   ATP + H2O + Pyruvate -> AMP + 2 H+ + Phosphoenolpyruvate + Phosphate  (cytosol)
   Genes: WP_011813037.1

6. Fructose-bisphosphate aldolase (FBA), EC 4.1.2.13
   D-Fructose 1,6-bisphosphate <-> Dihydroxyacetone phosphate + Glyceraldehyde 3-phosphate  (cytosol)
   Genes: WP_011813838.1

7. Triose-phosphate isomerase (TPI), EC 5.3.1.1
   Dihydroxyacetone phosphate <-> Glyceraldehyde 3-phosphate  (cytosol)
   Genes: WP_011814553.1

8. Glyceraldehyde-3-phosphate dehydrogenase (GAPD), EC 1.2.1.59
   Glyceraldehyde 3-phosphate + NAD+ + Phosphate <-> 3-Phospho-D-glyceroyl phosphate + H+ + NADH  (cytosol)
   Genes: WP_011813717.1

9. Phosphoglycerate kinase (PGK), EC 2.7.2.3
   3-Phospho-D-glycerate + ATP <-> 3-Phospho-D-glyceroyl phosphate + ADP  (cytosol)
   Genes: WP_041595065.1

10. Fructose-bisphosphatase (FBP), EC 3.1.3.11
   D-Fructose 1,6-bisphosphate + H2O -> D-Fructose 6-phosphate + Phosphate  (cytosol)
   Genes: WP_011815104.1

11. Glucose-6-phosphate isomerase (PGI), EC 5.3.1.9
   D-Glucose 6-phosphate <-> D-Fructose 6-phosphate  (cytosol)
   Genes: WP_011814963.1

12. Hexokinase (D-glucose:ATP) (HEX1), EC 2.7.1.2
   ATP + D-Glucose -> ADP + D-Glucose 6-phosphate + H+  (cytosol)
   Genes: WP_081432169.1

13. PEPCK re (PEPCK_re), EC 4.1.1.32
   GTP + Oxaloacetate -> CO2 + GDP + Phosphoenolpyruvate  (cytosol)
   Genes: WP_011814459.1

14. Phosphoglycerate mutase (PGM), EC 5.4.2.12
   D-Glycerate 2-phosphate <-> 3-Phospho-D-glycerate  (cytosol)
   Genes: WP_011812940.1 or WP_011814062.1 or WP_011814192.1

15. 1,4-alpha-glucan branching enzyme (glycogen -> bglycogen) (GLBRAN2), EC 2.4.1.18
   Glycogen -> Branching glycogen  (cytosol)
   Genes: WP_011813904.1

16. Glycogen debranching enzyme (bglycogen -> glycogen) (GLDBRAN2), EC 2.4.1.18
   Branching glycogen -> Glycogen  (cytosol)

17. Glycogen phosphorylase (GLCP)
   Glycogen + Phosphate -> D-Glucose 1-phosphate  (cytosol)
   Genes: WP_011813904.1 or WP_011813908.1

18. Glucose-1-phosphate adenylyltransferase (GLGC), EC 2.7.7.27
   ATP + D-Glucose 1-phosphate + H+ -> ADPglucose + Diphosphate  (cytosol)
   Genes: WP_011813905.1 or WP_011814981.1

19. Glycogen synthase (ADPGlc) (GLCS1), EC 2.4.1.21
   ADPglucose -> ADP + Glycogen + H+  (cytosol)
   Genes: WP_011813903.1 or WP_011814302.1